Organism: Pseudooceanicola batsensis HTCC2597. Proteins placed by automatic annotation (unreviewed entries).

Member: glycine hydroxymethyltransferase (EC 2.1.2.1); D-alanine 2-hydroxymethyltransferase (EC 2.1.2.7). Genes: glyA (OB2597_06380, A3TTB1)
  (6R)-5,10-methylene-5,6,7,8-tetrahydrofolate + glycine + H2O = (6S)-5,6,7,8-tetrahydrofolate + L-serine [RHEA:15481]
  (6R)-5,10-methylene-5,6,7,8-tetrahydrofolate + D-alanine + H2O = 2-methylserine + (6S)-5,6,7,8-tetrahydrofolate [RHEA:10064]
Member: methylenetetrahydrofolate reductase (NADH) (EC 1.5.1.54); methylenetetrahydrofolate reductase [NAD(P)H] (EC 1.5.1.20). Genes: OB2597_00765 (A3U1X0)
  (6S)-5-methyl-5,6,7,8-tetrahydrofolate + NAD(+) = (6R)-5,10-methylene-5,6,7,8-tetrahydrofolate + NADH + H(+) [RHEA:19821]
Member: formate--tetrahydrofolate ligase (EC 6.3.4.3). Genes: fhs (OB2597_15695, A3TZ21)
  (6S)-5,6,7,8-tetrahydrofolate + formate + ATP = (6R)-10-formyltetrahydrofolate + ADP + phosphate [RHEA:20221]
Member: methenyltetrahydrofolate cyclohydrolase (EC 3.5.4.9); methylenetetrahydrofolate dehydrogenase (NADP(+)) (EC 1.5.1.5). Genes: folD (OB2597_15700, A3TZ22)
  (6R)-5,10-methenyltetrahydrofolate + H2O = (6R)-10-formyltetrahydrofolate + H(+) [RHEA:23700]
  (6R)-5,10-methylene-5,6,7,8-tetrahydrofolate + NADP(+) = (6R)-5,10-methenyltetrahydrofolate + NADPH [RHEA:22812]

Pathway: tetrahydrofolate interconversion (one-carbon metabolism) in Pseudooceanicola batsensis HTCC2597.
